Pathway: Exopolysaccharide biosynthesis - Orbus sturtevantii
KEGG pathway osv00543
Organism: Orbus sturtevantii (Prokaryotes > Bacteria > other Gammaproteobacteria > Orbus)
Derived from the reference map by orthology, which does not show that the pathway is active here.
Only part of this genome's gene assignments is listed here.
Class: Metabolism > Glycan biosynthesis and metabolism

## Genes
* cysE (RHO12_09125): serine O-acetyltransferase [K00640; EC 2.3.1.30]
